EMBL GEMs Streptomyces flavidovirens DSM 40150: Transport, Outer Membrane Porin
Organism: Streptomyces flavidovirens DSM 40150
97 reactions and 2 genes.
The model file names no subsystems; reactions are grouped by the subsystem or pathway that their identifiers have in BiGG, VMH, KEGG or MetaCyc, so a group may be only a fragment of its pathway.

1. 23cAMP transport via diffusion (extracellular to periplasm) (23CAMPtex)
   2',3'-Cyclic AMP [extracellular space] <=> 2',3'-Cyclic AMP [periplasm]

2. 23cCMP transport via diffusion (extracellular to periplasm) (23CCMPtex)
   2',3'-Cyclic CMP [extracellular space] <=> 2',3'-Cyclic CMP [periplasm]

3. 23cGMP transport via diffusion (extracellular to periplasm) (23CGMPtex)
   2',3'-Cyclic GMP [extracellular space] <=> 2',3'-Cyclic GMP [periplasm]

4. 23cUMP transport via diffusion (extracellular to periplasm) (23CUMPtex)
   2',3'-Cyclic UMP [extracellular space] <=> 2',3'-Cyclic UMP [periplasm]

5. 3 hydroxyphenylacetic acid transport via diffusion extracellular to periplasm (3hoxpactex)
   3 Hydroxyphenylacetic acid [extracellular space] <=> 3 Hydroxyphenylacetic acid [periplasm]
   Genes: WP_051338202.1

6. N-Acetyl-D-glucosamine transport via diffusion (extracellular to periplasm) (ACGAtex)
   N-Acetyl-D-glucosamine [extracellular space] <=> N-Acetyl-D-glucosamine [periplasm]

7. Acetate transport via diffusion (extracellular to periplasm) (ACtex)
   Acetate [extracellular space] <=> Acetate [periplasm]
   Genes: WP_028813113.1

8. Adenine transport via diffusion (extracellular to periplasm) (ADEtex)
   Adenine [extracellular space] <=> Adenine [periplasm]

9. Alpha-ketoglutarate transport via diffusion (extracellular to periplasm) (AKGtex)
   2-Oxoglutarate [extracellular space] <=> 2-Oxoglutarate [periplasm]

10. L-alanine transport via diffusion (extracellular to periplasm) (ALAtex)
   L-Alanine [extracellular space] <=> L-Alanine [periplasm]

11. AMP transport via diffusion (extracellular to periplasm) (AMPtex)
   AMP [extracellular space] <=> AMP [periplasm]

12. Arsenite transport via diffusion (extracellular to periplasm) (ASO3tex)
   Arsenite [extracellular space] <=> Arsenite [periplasm]

13. Beta-alanine transport via diffusion (extracellular to periplasm) (BALAtex)
   Beta-Alanine [extracellular space] <=> Beta-Alanine [periplasm]

14. Butanesulfonate transport via diffusion (extracellular to periplasm) (BUTSO3tex)
   Butanesulfonate [extracellular space] <=> Butanesulfonate [periplasm]
   Genes: WP_028813113.1

15. Butyrate transport via diffusion (extracellular to periplasm) (BUTtex)
   Butyrate (n-C4:0) [extracellular space] <=> Butyrate (n-C4:0) [periplasm]
   Genes: WP_028813113.1

16. Calcium (Ca+2) transport via diffusion (extracellular to periplasm) (CA2tex), EC 3.6.3.8
   Calcium [extracellular space] <=> Calcium [periplasm]
   Genes: WP_028813113.1

17. Cadmium (Cd+2) transport via diffusion (extracellular to periplasm) (CD2tex)
   Cadmium [extracellular space] <=> Cadmium [periplasm]
   Genes: WP_028813113.1

18. Citrate transport via diffusion (extracellular to periplasm) (CITtex)
   Citrate [extracellular space] <=> Citrate [periplasm]

19. Cellobiose transport transport via diffusion extracellular to periplasm (CLBtex)
   Cellobiose [extracellular space] <=> Cellobiose [periplasm]
   Genes: WP_051338202.1

20. Cellobiose transport via permease (CLBtpp)
   Cellobiose [periplasm] => Cellobiose [cytosol]

21. Chloride (Cl-1) transport via diffusion (extracellular to periplasm) (CLtex)
   Chloride [extracellular space] <=> Chloride [periplasm]
   Genes: WP_028813113.1

22. CMP transport via diffusion (extracellular to periplasm) (CMPtex)
   CMP [extracellular space] <=> CMP [periplasm]

23. CO2 transport via diffusion (extracellular to periplasm) (CO2tex)
   CO2 [extracellular space] <=> CO2 [periplasm]
   Genes: WP_028813113.1

24. Cobalt (Co+2) transport via diffusion (extracellular to periplasm) (COBALT2tex)
   Co2+ [extracellular space] <=> Co2+ [periplasm]
   Genes: WP_028813113.1

25. L-carnitine transport via diffusion (extracellular to periplasm) (CRNtex)
   L-Carnitine [extracellular space] <=> L-Carnitine [periplasm]

26. DAMP transport via diffusion (extracellular to periplasm) (DAMPtex)
   DAMP [extracellular space] <=> DAMP [periplasm]

27. D-arabinose transport via diffusion (extracellular to periplasm) (DARBtex)
   D Arabinose [extracellular space] <=> D Arabinose [periplasm]
   Genes: WP_051338202.1

28. Decanoate transport via diffusion (extracellular to periplasm) (DCAtex)
   Decanoate (n-C10:0) [extracellular space] <=> Decanoate (n-C10:0) [periplasm]

29. DCMP transport via diffusion (extracellular to periplasm) (DCMPtex)
   DCMP [extracellular space] <=> DCMP [periplasm]

30. DGMP transport via diffusion (extracellular to periplasm) (DGMPtex)
   DGMP [extracellular space] <=> DGMP [periplasm]

31. Deoxyguanosine transport via diffusion (extracellular to periplasm) (DGSNtex)
   Deoxyguanosine [extracellular space] <=> Deoxyguanosine [periplasm]

32. D-serine transport via diffusion (extracellular to periplasm) (DSERtex)
   D-Serine [extracellular space] <=> D-Serine [periplasm]

33. DTMP transport via diffusion (extracellular to periplasm) (DTMPtex)
   DTMP [extracellular space] <=> DTMP [periplasm]

34. Ethanesulfonate transport via diffusion (extracellular to periplasm) (ETHSO3tex)
   Ethanesulfonate [extracellular space] <=> Ethanesulfonate [periplasm]
   Genes: WP_028813113.1

35. Ethanol transport via diffusion (extracellular to periplasm) (ETOHtex)
   Ethanol [extracellular space] <=> Ethanol [periplasm]
   Genes: WP_028813113.1

36. Iron (II) transport via diffusion (extracellular to periplasm) (FE2tex)
   Fe2+ [extracellular space] <=> Fe2+ [periplasm]
   Genes: WP_028813113.1

37. Iron (III) transport via diffusion (extracellular to periplasm) (FE3tex)
   Fe3+ [extracellular space] <=> Fe3+ [periplasm]
   Genes: WP_028813113.1

38. Formate transport via diffusion (extracellular to periplasm) (FORtex)
   Formate [extracellular space] <=> Formate [periplasm]
   Genes: WP_028813113.1

39. Glycero-3-phosphoethanolamine transport via diffusion (extracellular to periplasm) (G3PEtex)
   Sn-Glycero-3-phosphoethanolamine [extracellular space] <=> Sn-Glycero-3-phosphoethanolamine [periplasm]

40. Glycerophoglycerol transport via diffusion (extracellular to periplasm) (G3PGtex)
   Glycerophosphoglycerol [extracellular space] <=> Glycerophosphoglycerol [periplasm]

41. D-galactose transport via diffusion (extracellular to periplasm) (GALtex)
   D-Galactose [extracellular space] <=> D-Galactose [periplasm]

42. D-galacturonate transport via diffusion (extracellular to periplasm) (GALURtex)
   D-Galacturonate [extracellular space] <=> D-Galacturonate [periplasm]
   Genes: WP_028813113.1

43. Glucose transport via diffusion (extracellular to periplasm) (GLCtex)
   D-Glucose [extracellular space] <=> D-Glucose [periplasm]

44. D-glucuronat transport via diffusion (extracellular to periplasm) (GLCURtex)
   D-Glucuronate [extracellular space] <=> D-Glucuronate [periplasm]
   Genes: WP_028813113.1

45. Glycine betaine transport via diffusion (extracellular to periplasm) (GLYBtex)
   Glycine betaine [extracellular space] <=> Glycine betaine [periplasm]

46. Glycerol transport via diffusion (extracellular to periplasm) (GLYCtex)
   Glycerol [extracellular space] <=> Glycerol [periplasm]
   Genes: WP_028813113.1

47. Glycine transport via diffusion (extracellular to periplasm) (GLYtex)
   Glycine [extracellular space] <=> Glycine [periplasm]

48. GMP transport via diffusion (extracellular to periplasm) (GMPtex)
   GMP [extracellular space] <=> GMP [periplasm]

49. Guanosine transport via diffusion (extracellular to periplasm) (GSNtex)
   Guanosine [extracellular space] <=> Guanosine [periplasm]

50. H2O transport via diffusion (extracellular to periplasm) (H2Otex)
   H2O [extracellular space] <=> H2O [periplasm]
   Genes: WP_028813113.1 (can also be spontaneous)

51. Hydrogen transport via diffusion (extracellular to periplasm) (H2tex)
   H2 [extracellular space] <=> H2 [periplasm]
   Genes: WP_028813113.1

52. L-histidine transport via diffusion (extracellular to periplasm) (HIStex)
   L-Histidine [extracellular space] <=> L-Histidine [periplasm]

53. Proton transport via diffusion (extracellular to periplasm) (Htex)
   H+ [extracellular space] <=> H+ [periplasm]
   Genes: WP_028813113.1

54. Hypoxanthine transport via diffusion (extracellular to periplasm) (HYXNtex)
   Hypoxanthine [extracellular space] <=> Hypoxanthine [periplasm]
   Genes: WP_028813113.1

55. Citrate transport via diffusion extracellular to periplasm (ICITtex)
   Isocitrate [extracellular space] <=> Isocitrate [periplasm]

56. L-isoleucine transport via diffusion (extracellular to periplasm) (ILEtex)
   L-Isoleucine [extracellular space] <=> L-Isoleucine [periplasm]
   Genes: WP_028813113.1

57. IMP transport via diffusion (extracellular to periplasm) (IMPtex)
   IMP [extracellular space] <=> IMP [periplasm]

58. Inositol transport via diffusion (extracellular to periplasm) (INSTtex)
   Myo-Inositol [extracellular space] <=> Myo-Inositol [periplasm]

59. Isethionate transport via diffusion (extracellular to periplasm) (ISETACtex)
   Isethionic acid [extracellular space] <=> Isethionic acid [periplasm]
   Genes: WP_028813113.1

60. Potassium transport via diffusion (extracellular to periplasm) (Ktex)
   Potassium [extracellular space] <=> Potassium [periplasm]
   Genes: WP_028813113.1

61. L-leucine transport via diffusion (extracellular to periplasm) (LEUtex)
   L-Leucine [extracellular space] <=> L-Leucine [periplasm]
   Genes: WP_028813113.1

62. L-lysine transport via diffusion (extracellular to periplasm) (LYStex)
   L-Lysine [extracellular space] <=> L-Lysine [periplasm]
   Genes: WP_028813113.1

63. Melibiose transport via diffusion (extracellular to periplasm) (MELIBtex)
   Melibiose [extracellular space] <=> Melibiose [periplasm]

64. Methanol transport via diffusion (extracellular to periplasm) (MEOHtex)
   Methanol [extracellular space] <=> Methanol [periplasm]
   Genes: WP_028813113.1

65. Magnesium (Mg+2) transport via diffusion (extracellular to periplasm) (MG2tex)
   Magnesium [extracellular space] <=> Magnesium [periplasm]
   Genes: WP_028813113.1

66. Manganese (Mn+2) transport via diffusion (extracellular to periplasm) (MNtex)
   Mn2+ [extracellular space] <=> Mn2+ [periplasm]
   Genes: WP_028813113.1

67. Molybdate transport via diffusion (extracellular to periplasm) (MOBDtex)
   Molybdate [extracellular space] <=> Molybdate [periplasm]
   Genes: WP_028813113.1

68. Methanesulfonate transport via diffusion (extracellular to periplasm) (MSO3tex)
   Methanesulfonate [extracellular space] <=> Methanesulfonate [periplasm]
   Genes: WP_028813113.1

69. Sodium transport via diffusion (extracellular to periplasm) (NAtex)
   Sodium [extracellular space] <=> Sodium [periplasm]
   Genes: WP_028813113.1

70. Ammonia transport via diffusion (extracellular to periplasm) (NH4tex)
   Ammonium [extracellular space] <=> Ammonium [periplasm]
   Genes: WP_028813113.1 (can also be spontaneous)

71. Nickel transport via diffusion (extracellular to periplasm) (NI2tex)
   Nickel [extracellular space] <=> Nickel [periplasm]
   Genes: WP_028813113.1

72. Nitrite transport via diffusion (extracellular to periplasm) (NO2tex)
   Nitrite [extracellular space] <=> Nitrite [periplasm]
   Genes: WP_028813113.1

73. Nitrate transport via diffusion (extracellular to periplasm) (NO3tex)
   Nitrate [extracellular space] <=> Nitrate [periplasm]
   Genes: WP_028813113.1

74. Nitric oxide transport via diffusion (extracellular to periplasm) (NOtex)
   Nitric oxide [extracellular space] <=> Nitric oxide [periplasm]

75. Octanoate transport via diffusion (extracellular to periplasm) (OCTAtex)
   Octanoate (n-C8:0) [extracellular space] <=> Octanoate (n-C8:0) [periplasm]

76. Phosphate transport via diffusion (extracellular to periplasm) (PItex)
   Phosphate [extracellular space] <=> Phosphate [periplasm]
   Genes: WP_028813113.1

77. Propionate transport via diffusion (PPAtex)
   Propionate (n-C3:0) [extracellular space] <=> Propionate (n-C3:0) [periplasm]
   Genes: WP_028813113.1

78. L-Prolinylglycine transport via diffusion (extracellular to periplasm) (PROGLYtex)
   L-Prolinylglycine [extracellular space] <=> L-Prolinylglycine [periplasm]

79. Putrescine transport via diffusion (extracellular to periplasm) (PTRCtex)
   Putrescine [extracellular space] <=> Putrescine [periplasm]

80. Pyruvate transport via diffusion (extracellular to periplasm) (PYRtex)
   Pyruvate [extracellular space] <=> Pyruvate [periplasm]
   Genes: WP_028813113.1

81. Raffinose transport transport via diffusion extracellular to periplasm (RAFFtex)
   Raffinose [extracellular space] <=> Raffinose [periplasm]
   Genes: WP_051338202.1

82. Ribose transport via diffusion (extracellular to periplasm) (RIBtex)
   D-Ribose [extracellular space] <=> D-Ribose [periplasm]

83. Salicin transport transport via diffusion extracellular to periplasm (SALCNtex)
   Salicin [extracellular space] <=> Salicin [periplasm]
   Genes: WP_051338202.1

84. Shikimate transport via diffusion (extracellular to periplasm) (SKMtex)
   Shikimate [extracellular space] <=> Shikimate [periplasm]

85. Sulfate transport via diffusion (extracellular to periplasm) (SO4tex)
   Sulfate [extracellular space] <=> Sulfate [periplasm]
   Genes: WP_028813113.1

86. Spermidine transport via diffusion (extracellular to periplasm) (SPMDtex)
   Spermidine [extracellular space] <=> Spermidine [periplasm]

87. Sulfoaceate transport via diffusion (extracellular to periplasm) (SULFACtex)
   Sulfoacetate [extracellular space] <=> Sulfoacetate [periplasm]
   Genes: WP_028813113.1

88. D-tartrate transport via diffusion (extracellular to periplasm) (TARTRDtex)
   D-tartrate [extracellular space] <=> D-tartrate [periplasm]

89. Taurine transport via diffusion (extracellular to periplasm) (TAURtex)
   Taurine [extracellular space] <=> Taurine [periplasm]
   Genes: WP_028813113.1

90. Thymidine transport via diffusion (extracellular to periplasm) (THMDtex)
   Thymidine [extracellular space] <=> Thymidine [periplasm]

91. L-threonine transport via diffusion (extracellular to periplasm) (THRtex)
   L-Threonine [extracellular space] <=> L-Threonine [periplasm]

92. UMP transport via diffusion (extracellular to periplasm) (UMPtex)
   UMP [extracellular space] <=> UMP [periplasm]

93. Uracil transport via diffusion (extracellular to periplasm) (URAtex)
   Uracil [extracellular space] <=> Uracil [periplasm]

94. L-valine transport via diffusion (extracellular to periplasm) (VALtex)
   L-Valine [extracellular space] <=> L-Valine [periplasm]
   Genes: WP_028813113.1

95. XMP transport via diffusion (extracellular to periplasm) (XMPtex)
   Xanthosine 5'-phosphate [extracellular space] <=> Xanthosine 5'-phosphate [periplasm]

96. Xanthosine transport via diffusion (extracellular to periplasm) (XTSNtex)
   Xanthosine [extracellular space] <=> Xanthosine [periplasm]

97. Zinc (Zn+2) transport via diffusion (extracellular to periplasm) (Zn2tex)
   Zinc [extracellular space] <=> Zinc [periplasm]
   Genes: WP_028813113.1

Genes: WP_051338202.1, WP_028813113.1